Organism: Amycolatopsis alkalitolerans. Proteins placed by automatic annotation (unreviewed entries).

Sub-pathway: isocitrate from oxaloacetate
Step 1 of 2: citrate synthase (unknown stereospecificity) (EC 2.3.3.16); citrate (Si)-synthase (EC 2.3.3.1). Genes: FG385_07195 (A0A5C4M814)
  oxaloacetate + acetyl-CoA + H2O = citrate + CoA + H(+) [RHEA:16845]
Step 2 of 2: aconitate hydratase (EC 4.2.1.3). Genes: acnA (FG385_15035, A0A5C4M522), FG385_00010 (A0A5C4M7R1)
  citrate = D-threo-isocitrate [RHEA:10336]

Sub-pathway: succinyl-CoA from 2-oxoglutarate (dehydrogenase route)
Step 1 of 1: dihydrolipoyllysine-residue succinyltransferase (EC 2.3.1.61); oxoglutarate dehydrogenase (succinyl-transferring) (EC 1.2.4.2). Genes: FG385_24215 (A0A5C4LZP8)
  N(6)-[(R)-dihydrolipoyl]-L-lysyl-[protein] + succinyl-CoA = N(6)-[(R)-S(8)-succinyldihydrolipoyl]-L-lysyl-[protein] + CoA [RHEA:15213]
  N(6)-[(R)-lipoyl]-L-lysyl-[protein] + 2-oxoglutarate + H(+) = N(6)-[(R)-S(8)-succinyldihydrolipoyl]-L-lysyl-[protein] + CO2 [RHEA:12188]

Sub-pathway: succinate from succinyl-CoA (ligase route)
Step 1 of 1: succinate--CoA ligase (ADP-forming) (EC 6.2.1.5). Genes: sucD (FG385_33645, A0A5C4LNU9)
  succinate + ATP + CoA = succinyl-CoA + ADP + phosphate [RHEA:17661]

Sub-pathway: fumarate from succinate (eukaryal route)
Step 1 of 1: succinate dehydrogenase (EC 1.3.5.1). Genes: FG385_27590 (A0A5C4LSZ1)
  a quinone + succinate = fumarate + a quinol [RHEA:40523]

Sub-pathway: (S)-malate from fumarate
Step 1 of 1: fumarate hydratase (EC 4.2.1.2). Genes: fumC (FG385_01315, A0A5C4M813)
  (S)-malate = fumarate + H2O [RHEA:12460]

Not placed at a step:
Other members. Genes: FG385_10775 (A0A5C4M793), FG385_08225 (A0A5C4M7L1)

Pathway: tricarboxylic acid cycle (carbohydrate metabolism) in Amycolatopsis alkalitolerans.
